L-valine biosynthesis in Aliiglaciecola lipolytica E3

Class: Amino-acid biosynthesis. Proteins placed by automatic annotation (unreviewed entries).

Sub-pathway: L-valine from pyruvate
Step 1 of 4: acetolactate synthase (EC 2.2.1.6). Genes: ilvH (GLIP_3493, K6XWR3), ilvI (GLIP_3492, K6YXY8)
  2 pyruvate + H(+) = (2S)-2-acetolactate + CO2 [RHEA:25249]
Step 2 of 4: ketol-acid reductoisomerase (NADP(+)) (EC 1.1.1.86); ketol-acid reductoisomerase [NAD(P)(+)] (EC 1.1.1.383). Genes: ilvC (GLIP_3672, K6YI62)
  (2R)-2,3-dihydroxy-3-methylbutanoate + NADP(+) = (2S)-2-acetolactate + NADPH + H(+) [RHEA:22068]
  (2R,3R)-2,3-dihydroxy-3-methylpentanoate + NADP(+) = (S)-2-ethyl-2-hydroxy-3-oxobutanoate + NADPH + H(+) [RHEA:13493]
Step 3 of 4: dihydroxy-acid dehydratase (EC 4.2.1.9). Genes: ilvD (GLIP_3678, K6X6S7)
  (2R)-2,3-dihydroxy-3-methylbutanoate = 3-methyl-2-oxobutanoate + H2O [RHEA:24809]
  (2R,3R)-2,3-dihydroxy-3-methylpentanoate = (S)-3-methyl-2-oxopentanoate + H2O [RHEA:27694]
Step 4 of 4: branched-chain-amino-acid transaminase (EC 2.6.1.42). Genes: ilvE (GLIP_1741, K6X156)
  L-leucine + 2-oxoglutarate = 4-methyl-2-oxopentanoate + L-glutamate [RHEA:18321]
  L-valine + 2-oxoglutarate = 3-methyl-2-oxobutanoate + L-glutamate [RHEA:24813]
  L-isoleucine + 2-oxoglutarate = (S)-3-methyl-2-oxopentanoate + L-glutamate [RHEA:24801]
